Organism: Brassica oleracea
Source: MapMan bin assignment (PLAZA 5.0)

Genes assigned to this bin (5):
BolC2t07158H BolC3t13708H BolC4t23902H BolC5t29411H BolC9t58286H

MapMan bin: Protein biosynthesis > ribosome biogenesis > large ribosomal subunit (LSU) > LSU proteome > component RPL10a
Identifier: 17.1.2.1.10
Parent bin: Protein biosynthesis > ribosome biogenesis > large ribosomal subunit (LSU) > LSU proteome
